Protein biosynthesis > mRNA quality control > Exon Junction complex (EJC)
Ceratophyllum demersum, MapMan bin assignment (PLAZA 5.0)

Identifier: 17.3.1
Parent bin: Protein biosynthesis > mRNA quality control
Child terms with annotated genes: Protein biosynthesis > mRNA quality control > Exon Junction complex (EJC) > core components (8); Protein biosynthesis > mRNA quality control > Exon Junction complex (EJC) > peripheral components (9)

Protein biosynthesis > mRNA quality control > Exon Junction complex (EJC) > core components (8):
- CDE02G2041
- CDE02G4492
- CDE04G0005
- CDE06G1723
- CDE06G1820
- CDE06G1835
- CDE08G1345
- CDE09G0232

Protein biosynthesis > mRNA quality control > Exon Junction complex (EJC) > peripheral components (9):
CDE01G0517, CDE01G0718, CDE02G4357, CDE06G0141, CDE07G0344, CDE10G0491, CDE10G1172, CDE12G0224, CDE12G0696
